L-methionine biosynthesis via salvage pathway in Zalophus californianus

Class: Amino-acid biosynthesis. Proteins placed by automatic annotation (unreviewed entries).

Sub-pathway: S-methyl-5-thio-alpha-D-ribose 1-phosphate from S-methyl-5'-thioadenosine (phosphorylase route)
Step 1 of 1: S-methyl-5'-thioadenosine phosphorylase (EC 2.4.2.28). Genes: LOC113935019 (A0A6J2F471)
  S-methyl-5'-thioadenosine + phosphate = 5-(methylsulfanyl)-alpha-D-ribose 1-phosphate + adenine [RHEA:11852]

Sub-pathway: L-methionine from S-methyl-5-thio-alpha-D-ribose 1-phosphate
Step 1 of 6: S-methyl-5-thioribose-1-phosphate isomerase (EC 5.3.1.23). Genes: MRI1 (A0A6J2CL65)
  5-(methylsulfanyl)-alpha-D-ribose 1-phosphate = 5-(methylsulfanyl)-D-ribulose 1-phosphate [RHEA:19989]
Step 2 of 6: methylthioribulose 1-phosphate dehydratase (EC 4.2.1.109). Genes: LOC113913968 (A0A6J2BVV0)
  5-(methylsulfanyl)-D-ribulose 1-phosphate = 5-methylsulfanyl-2,3-dioxopentyl phosphate + H2O [RHEA:15549]
Step 3 of 6: acireductone synthase (EC 3.1.3.77). Genes: ENOPH1 (A0A6J2DH52)
  5-methylsulfanyl-2,3-dioxopentyl phosphate + H2O = 1,2-dihydroxy-5-(methylsulfanyl)pent-1-en-3-one + phosphate [RHEA:21700]
Step 5 of 6: acireductone dioxygenase (Ni(2+)-requiring) (EC 1.13.11.53); acireductone dioxygenase (Fe(2+)-requiring) (EC 1.13.11.54). Genes: ADI1 (A0A6J2FE16)
  1,2-dihydroxy-5-(methylsulfanyl)pent-1-en-3-one + O2 = 3-(methylsulfanyl)propanoate + CO + formate + 2 H(+) [RHEA:14161]
  1,2-dihydroxy-5-(methylsulfanyl)pent-1-en-3-one + O2 = 4-methylsulfanyl-2-oxobutanoate + formate + 2 H(+) [RHEA:24504]
